Organism: Trochodendron aralioides
Source: MapMan bin assignment (PLAZA 5.0)

Genes assigned to this bin (7):
TAR374G1722 TAR375G0639 TAR629G2331 TAR633G2721 TAR636G2353 TAR636G3072 TAR636G3601

MapMan bin: Solute transport > carrier-mediated transport > DMT superfamily > NST-TPT group > nucleotide sugar transporter (UTR1/5)
Identifier: 24.2.1.1.5
Parent bin: Solute transport > carrier-mediated transport > DMT superfamily > NST-TPT group
